NDEL1: predicted functional interactions
Reactome functional interaction network. Organism: Homo sapiens.

NDEL1 has a predicted functional interaction (classifier score) with DIXDC1 (0.88), TUBA1A (0.91).